Lysine metabolism in Photobacterium phosphoreum
Subsystem of Photobacterium_phosphoreum_A38_bc82_testmultiplegenomes (TheMEMOLab/SalmonMicrobialGenomeAtlas_SMGA), a genome-scale metabolic model of Photobacterium phosphoreum. It holds 11 reactions and 10 genes.

- L-Aspartate 4-semialdehyde + Pyruvate → 2,3-Dihydrodipicolinate + 2 Water + proton in the cytosol. dihydrodipicolinate synthase, encoded by Photobacterium_phosphoreum_A38_bc82__testmultiplegenomes.RAST.CDS.3175.
- 2,3-Dihydrodipicolinate + proton + Nicotinamide adenine dinucleotide phosphate - reduced → Nicotinamide adenine dinucleotide phosphate + 2,3,4,5-Tetrahydrodipicolinate in the cytosol. dihydrodipicolinate reductase (NADPH) (EC 1.3.1.26), encoded by Photobacterium_phosphoreum_A38_bc82__testmultiplegenomes.RAST.CDS.1870.
- Nicotinamide adenine dinucleotide + 2,3,4,5-Tetrahydrodipicolinate ⇌ 2,3-Dihydrodipicolinate + proton + Nicotinamide adenine dinucleotide - reduced in the cytosol. 2,3,4,5-Tetrahydrodipicolinate:NAD+ oxidoreductase, encoded by Photobacterium_phosphoreum_A38_bc82__testmultiplegenomes.RAST.CDS.1870.
- Water + Succinyl-CoA + 2,3,4,5-Tetrahydrodipicolinate → Coenzyme A + N-Succinyl-2-L-amino-6-oxoheptanedioate in the cytosol. tetrahydrodipicolinate succinylase (EC 2.3.1.117), encoded by Photobacterium_phosphoreum_A38_bc82__testmultiplegenomes.RAST.CDS.3061 or Photobacterium_phosphoreum_A38_bc82__testmultiplegenomes.RAST.CDS.3060.
- 2-Oxoglutarate + N-Succinyl-LL-2,6-diaminoheptanedioate ⇌ L-glutamate + N-Succinyl-2-L-amino-6-oxoheptanedioate in the cytosol. succinyldiaminopimelate transaminase (EC 2.6.1.17), no gene assigned.
- L-2-Amino-6-oxopimelate → Water + proton + 2,3,4,5-Tetrahydrodipicolinate in the cytosol. L-2-Amino-6-oxopimelate conversion to 2,3,4,5-Tetrahydrodipicolinate (spontaneous), no gene assigned.
- Water + N-Succinyl-LL-2,6-diaminoheptanedioate → LL-2,6-Diaminoheptanedioate + Succinate in the cytosol. succinyl-diaminopimelate desuccinylase (EC 3.5.1.18), encoded by Photobacterium_phosphoreum_A38_bc82__testmultiplegenomes.RAST.CDS.56 or Photobacterium_phosphoreum_A38_bc82__testmultiplegenomes.RAST.CDS.1632.
- LL-2,6-Diaminoheptanedioate ⇌ meso-2,6-Diaminoheptanedioate in the cytosol. diaminopimelate epimerase (EC 5.1.1.7), encoded by Photobacterium_phosphoreum_A38_bc82__testmultiplegenomes.RAST.CDS.2318.
- meso-2,6-Diaminoheptanedioate + proton → Carbon dioxide + L-lysine in the cytosol. diaminopimelate decarboxylase (EC 4.1.1.20), encoded by Photobacterium_phosphoreum_A38_bc82__testmultiplegenomes.RAST.CDS.2319.
- L-lysine ⇌ (3S)-3,6-Diaminohexanoate in the cytosol. Lysine 2,3-aminomutase (EC 5.4.3.2), encoded by Photobacterium_phosphoreum_A38_bc82__testmultiplegenomes.RAST.CDS.2180.
- proton + L-lysine → 1,5-Diaminopentane + Carbon dioxide in the cytosol. lysine decarboxylase (EC 4.1.1.18), encoded by Photobacterium_phosphoreum_A38_bc82__testmultiplegenomes.RAST.CDS.1980.